Viral life cycle - HIV-1 - Eupeodes corollae
KEGG pathway ecoe03250
Organism: Eupeodes corollae (Eukaryotes > Animals > Insects > Diptera)
Genes are placed on KEGG's reference pathway by orthology. The organism may not use every step.
Class: Genetic Information Processing > Information processing in viruses

[Interactions and regulation (reference wiring, genes placed by orthology)]
  Hrs binds TSG101.
  Tnpo-SR binds Cpsf6.
  Cpsf6 binds Tnpo-SR.
  Ran binds emb.
  Cdk9 phosphorylates Nelf-A group (Nelf-A, NELF-B, TH1, Nelf-E) and spt4/Spt5.

[Genes]
  BicD (129952755): protein bicaudal D [K18739]
  fal (129947922): deoxynucleoside triphosphate triphosphohydrolase SAMHD1 homolog isoform X1 [K22544; EC 3.1.5.-]
  Jasper (129940218): PC4 and SFRS1-interacting protein isoform X1 [K25057]
  129945497: putative peptidyl-prolyl cis-trans isomerase dodo [K09578; EC 5.2.1.8]
  Snr1 (129940101): SWI/SNF-related matrix-associated actin-dependent regulator of chromatin subfamily B member 1 [K11648]
  Cpsf6 (129944616): cleavage and polyadenylation specificity factor subunit 6 isoform X1 [K14398]
  Tnpo-SR (129949336): transportin-3 [K15436]
  Nup358 (129938493): E3 SUMO-protein ligase RanBP2 [K12172; EC 2.3.2.-]
  Nup153 (129944443): nuclear pore complex protein Nup153 isoform X1 [K14296]
  nej (129948114): histone acetyltransferase p300 isoform X1 [K04498; EC 2.3.1.48]
  129948871: histone acetyltransferase KAT2A-like [K06062; EC 2.3.1.48]
  129948872: histone acetyltransferase KAT2A-like [K06062; EC 2.3.1.48]
  Cdk9 (129949743): cyclin-dependent kinase 9 [K02211; EC 2.7.11.22, 2.7.11.23]
  CycT (129948505): cyclin-T isoform X1 [K15188]
  Nelf-A (129942629): negative elongation factor A [K15179]
  NELF-B (129945002): negative elongation factor B [K15180]
  TH1 (129947764): negative elongation factor D [K15181]
  Nelf-E (129945465): negative elongation factor E [K15182]
  spt4 (129951136): transcription elongation factor SPT4 [K15171]
  Spt5 (129949660): transcription elongation factor SPT5 [K15172]
  emb (129949452): exportin-1 [K14290]
  Ran (129946901): GTP-binding nuclear protein Ran [K07936]
  Fur1 (129942321): furin-like protease 1 [K01349; EC 3.4.21.75]
  129946942: furin-like protease 2 [K01349; EC 3.4.21.75]
  Hrs (129950284): hepatocyte growth factor-regulated tyrosine kinase substrate isoform X1 [K12182]
  TSG101 (129945724): tumor susceptibility gene 101 protein [K12183]
  Vps20 (129951280): charged multivesicular body protein 6-A [K12195]
  shrb (129952098): charged multivesicular body protein 4b [K12194]
  ALiX (129938877): programmed cell death 6-interacting protein [K12200]
  Vps4 (129947101): vacuolar protein sorting-associated protein 4 [K12196]
